# Vesicle trafficking > post-Golgi trafficking > coat protein recruiting > ARF-GTPase guanyl-nucleotide exchange > ARF-GEF factor (GBF)

Organism: Davidia involucrata
Source: MapMan bin assignment (PLAZA 5.0)

Genes assigned to this bin (5):
- Dinv11504
- Dinv39093
- Dinv41589
- Dinv21583
- Dinv39094

Identifier: 22.3.2.2.1
Parent bin: Vesicle trafficking > post-Golgi trafficking > coat protein recruiting > ARF-GTPase guanyl-nucleotide exchange
